Pathway: Phosphotransferase system (PTS) - Mycoplasmopsis felis
KEGG pathway mfel02060
Organism: Mycoplasmopsis felis (Prokaryotes > Bacteria > Mycoplasmatota > Mycoplasmopsis)
The steps and any description are KEGG's general ones. This genome's genes are matched to them by orthology.
Class: Environmental Information Processing > Membrane transport

[Interactions and regulation (reference wiring, genes placed by orthology)]
  ptsI activates ptsH by phosphorylation.
  ptsH activates JPM2_5950 [crr], nagE and ptsG by phosphorylation.
  JPM2_5950 [crr] is linked to D-Glucose 6-phosphate (relation type not given).
  ptsG is linked to D-Glucose 6-phosphate (relation type not given).
  nagE is linked to N-Acetyl-D-glucosamine 6-phosphate (relation type not given).
  JPM2_5950 [crr] is linked to Maltose 6'-phosphate/D-Glucose 6-phosphate (relation type not given).
  JPM2_5950 [crr] is linked to Arbutin 6-phosphate/Salicin 6-phosphate/6-Phospho-beta-D-glucosyl-(1,4)-D-glucose (relation type not given).
  JPM2_5950 [crr] is linked to N-Acetylmuramic acid 6-phosphate (relation type not given).
  JPM2_5950 [crr] is linked to alpha,alpha'-Trehalose 6-phosphate (relation type not given).
  ptsH activates JPM2_4960 [fruA]/JPM2_4970 [fruA] by phosphorylation.
  D-Glucose is linked to JPM2_5950 [crr] (relation type not given).
  fruK is linked to beta-D-Fructose 1,6-bisphosphate (relation type not given).
  N-Acetyl-D-glucosamine is linked to nagE (relation type not given).
  Maltose/D-Glucose is linked to JPM2_5950 [crr] (relation type not given).
  D-Glucose/D-Glucoside is linked to ptsG (relation type not given).
  Arbutin/Salicin/Cellobiose is linked to JPM2_5950 [crr] (relation type not given).
  alpha,alpha-Trehalose is linked to JPM2_5950 [crr] (relation type not given).
  N-Acetylmuramate is linked to JPM2_5950 [crr] (relation type not given).

[Genes]
  ptsI (JPM2_1990): phosphoenolpyruvate-protein phosphotransferase [K08483; EC 2.7.3.9]
  ptsH (JPM2_1960): phosphocarrier protein HPr [K02784]
  ptsG (JPM2_3190): PTS sugar transporter [K20118; EC 2.7.1.199]
  JPM2_5950: hypothetical protein [K02777; EC 2.7.1.-]
  nagE (JPM2_5610): PTS sugar transporter subunit IIA [K02804; EC 2.7.1.193]
  JPM2_4960: hypothetical protein [K02770; EC 2.7.1.202]
  JPM2_4970: hypothetical protein [K02770; EC 2.7.1.202]
  fruK (JPM2_4950): tagatose-6-phosphate kinase [K00882; EC 2.7.1.56]
